EMBL GEMs Tetrasphaera australiensis Ben110: Glycolysis / Gluconeogenesis
Organism: Tetrasphaera australiensis Ben110
22 reactions and 33 genes.
The model file names no subsystems; reactions are grouped by the subsystem or pathway that their identifiers have in BiGG, VMH, KEGG or MetaCyc, so a group may be only a fragment of its pathway.

- Ethanol + NADP+ <-> Acetaldehyde + H+ + NADPH in the cytosol. Alcohol dehydrogenase (ethanol, NADP) (EC 1.1.1.1, 1.1.1.184, 1.1.1.2), encoded by WP_048697210.1 or WP_048699355.1.
- D-Glycerate 2-phosphate <-> H2O + Phosphoenolpyruvate in the cytosol. Enolase (EC 4.2.1.11), encoded by WP_048699576.1.
- ADP + H+ + Phosphoenolpyruvate -> ATP + Pyruvate in the cytosol. Pyruvate kinase (EC 2.7.1.40), encoded by WP_048694731.1 or WP_048695620.1.
- CoA + NAD+ + Pyruvate -> Acetyl-CoA + CO2 + NADH in the cytosol. Pyruvate dehydrogenase (EC 2.3.1.12), encoded by WP_048693761.1 and WP_048695411.1 and WP_083434028.1.
- CoA + Pyruvate + 2 Oxidized ferredoxin -> Acetyl-CoA + CO2 + H+ + 2 Reduced ferredoxin in the cytosol. Pyruvate-ferredoxin oxidoreductase (EC 1.2.7.1, 1.2.7.11), encoded by WP_048694597.1.
- NAD+ + Dihydrolipolprotein -> H+ + NADH + Lipoylprotein in the cytosol. Glycine-cleavage complex (EC 1.8.1.4), encoded by WP_083433615.1.
- ATP + D-Glucose -> ADP + D-Glucose 6-phosphate + H+ in the cytosol. Hexokinase (D-glucose:ATP) (EC 2.7.1.2), encoded by WP_048696262.1 or WP_048699390.1.
- D-Glucose 6-phosphate <-> D-Fructose 6-phosphate in the cytosol. Glucose-6-phosphate isomerase (EC 5.3.1.9), encoded by WP_048695125.1.
- ATP + D-Fructose 6-phosphate -> ADP + D-Fructose 1,6-bisphosphate + H+ in the cytosol. Phosphofructokinase (EC 2.7.1.11), encoded by WP_048693280.1 or WP_048698754.1 or WP_083433972.1.
- D-Fructose 1,6-bisphosphate <-> Dihydroxyacetone phosphate + Glyceraldehyde 3-phosphate in the cytosol. Fructose-bisphosphate aldolase (EC 4.1.2.13), encoded by WP_048696998.1 or WP_048698002.1 or WP_048698005.1 or WP_048698756.1.
- Dihydroxyacetone phosphate <-> Glyceraldehyde 3-phosphate in the cytosol. Triose-phosphate isomerase (EC 5.3.1.1), encoded by WP_048695152.1 or WP_048695154.1.
- Glyceraldehyde 3-phosphate + NAD+ + Phosphate <-> 3-Phospho-D-glyceroyl phosphate + H+ + NADH in the cytosol. Glyceraldehyde-3-phosphate dehydrogenase (EC 1.2.1.59), encoded by WP_048695157.1.
- 3-Phospho-D-glycerate + ATP <-> 3-Phospho-D-glyceroyl phosphate + ADP in the cytosol. Phosphoglycerate kinase (EC 2.7.2.3), encoded by WP_048695154.1.
- D-Fructose 1,6-bisphosphate + H2O -> D-Fructose 6-phosphate + Phosphate in the cytosol. Fructose-bisphosphatase (EC 3.1.3.11), encoded by WP_048700687.1.
- GTP + Oxaloacetate -> CO2 + GDP + Phosphoenolpyruvate in the cytosol. PEPCK re (EC 4.1.1.32), encoded by WP_048697506.1.
- D-Glycerate 2-phosphate <-> 3-Phospho-D-glycerate in the cytosol. Phosphoglycerate mutase (EC 5.4.2.12), encoded by WP_048694275.1 or WP_048699620.1.
- Glycogen -> Branching glycogen in the cytosol. 1,4-alpha-glucan branching enzyme (glycogen -> bglycogen) (EC 2.4.1.18), encoded by WP_048696391.1.
- Branching glycogen + Phosphate -> D-Glucose 1-phosphate in the cytosol. Glycogen phosphorylase (EC 2.4.1.1), encoded by WP_048694126.1 or WP_048696035.1.
- ATP + D-Glucose 1-phosphate + H+ -> ADPglucose + Diphosphate in the cytosol. Glucose-1-phosphate adenylyltransferase (EC 2.7.7.27), encoded by WP_048696199.1 or WP_083433641.1.
- ADPglucose -> ADP + Glycogen + H+ in the cytosol. Glycogen synthase (ADPGlc) (EC 2.4.1.21), no gene assigned.
- Glycogen + Phosphate -> D-Glucose 1-phosphate in the cytosol. Glycogen phosphorylase, encoded by WP_048694126.1 or WP_048696035.1.
- Branching glycogen -> Glycogen in the cytosol. Glycogen debranching enzyme (bglycogen -> glycogen) (EC 2.4.1.18), encoded by WP_048694258.1.

Genes: WP_048697210.1, WP_048699355.1, WP_048699576.1, WP_048696998.1, WP_048698002.1, WP_048698005.1, WP_048698756.1, WP_048700687.1, WP_048695157.1, WP_083433615.1, WP_048696391.1, WP_048694126.1, WP_048696035.1, WP_048694258.1, WP_048696199.1, WP_083433641.1, WP_048696262.1, WP_048699390.1, WP_048693761.1, WP_048695411.1, WP_083434028.1, WP_048697506.1, WP_048693280.1, WP_048698754.1, WP_083433972.1, WP_048695125.1, WP_048695154.1, WP_048694275.1, WP_048699620.1, WP_048694597.1, WP_048694731.1, WP_048695620.1, WP_048695152.1